Glycosylphosphatidylinositol-anchor biosynthesis in Zostera marina

Class: Glycolipid biosynthesis. Proteins placed by automatic annotation (unreviewed entries).

Other members. Genes: ZOSMA_80G00190 (A0A0K9NMU0), ZOSMA_85G01180 (A0A0K9NN91), ZOSMA_4G00050 (A0A0K9NY50), ZOSMA_467G00070 (A0A0K9P0A1), ZOSMA_42G00200 (A0A0K9P1X2), ZOSMA_43G00150 (A0A0K9P3M6), ZOSMA_26G00130 (A0A0K9PE88), ZOSMA_228G00050 (A0A0K9PIH8), ZOSMA_22G00260 (A0A0K9PIH9), ZOSMA_20G00780 (A0A0K9PN14), ZOSMA_16G00610 (A0A0K9PT16), ZOSMA_172G00030 (A0A0K9PUE1), ZOSMA_120G00380 (A0A0K9Q0V2), ZOSMA_123G00380 (A0A0K9Q2M9), ZOSMA_113G00590 (A0A0K9Q530)
